NAD(+) biosynthesis in Thioalkalivibrio versutus

Class: Cofactor biosynthesis. Proteins placed by automatic annotation (unreviewed entries).

Sub-pathway: deamido-NAD(+) from nicotinate D-ribonucleotide
Step 1 of 1: nicotinate-nucleotide adenylyltransferase (EC 2.7.7.18). Genes: nadD (TVD_02560, A0A0G3G1Q2)
  nicotinate beta-D-ribonucleotide + ATP + H(+) = deamido-NAD(+) + diphosphate [RHEA:22860]

Sub-pathway: NAD(+) from deamido-NAD(+) (L-Gln route)
Step 1 of 1: NAD(+) synthase (glutamine-hydrolyzing) (EC 6.3.5.1). Genes: nadE (TVD_11325, A0A0G3G3V8)
  deamido-NAD(+) + L-glutamine + ATP + H2O = L-glutamate + AMP + diphosphate + NAD(+) + H(+) [RHEA:24384]

Sub-pathway: iminoaspartate from L-aspartate (oxidase route)
Step 1 of 1: L-aspartate oxidase (EC 1.4.3.16). Genes: TVD_10975 (A0A0G3G3P8)
  L-aspartate + O2 = iminosuccinate + H2O2 [RHEA:25876]

Sub-pathway: quinolinate from iminoaspartate
Step 1 of 1: quinolinate synthase (EC 2.5.1.72). Genes: TVD_01485 (A0A0G3G5L7)
  iminosuccinate + dihydroxyacetone phosphate = quinolinate + phosphate + 2 H2O + H(+) [RHEA:25888]

Not placed at a step:
Other members. Genes: TVD_04085 (A0A0G3G055)
